# Ubiquinone and other terpenoid-quinone biosynthesis - Cyanothece sp. PCC 7425
KEGG pathway cyn00130
Organism: Cyanothece sp. PCC 7425 (Prokaryotes > Bacteria > Cyanobacteriota > Cyanothece)
Projected from a reference pathway through KEGG orthologs, so not all of it need apply to this organism.
Class: Metabolism > Metabolism of cofactors and vitamins

Tocopherol/tocotorienol biosynthesis, homogentisate + phytyl/geranylgeranyl-PP => tocopherol/tocotorienol (module M00112, partly present)
(1) Phytyl diphosphate + Homogentisate => 2-Methyl-6-phytylquinol. Phytyl diphosphate + Homogentisate <=> 2-Methyl-6-phytylquinol + Diphosphate + CO2 (R07500, EC 2.5.1.115). Catalysed by homogentisate phytyltransferase / homogentisate geranylgeranyltransferase: Cyan7425_0726.
(2) 2-Methyl-6-phytylquinol => 2,3-Dimethyl-5-phytylquinol. Reaction R07501. No gene is listed for this step.
(3) 2,3-Dimethyl-5-phytylquinol <=> gamma-Tocopherol (R07502, EC 5.5.1.24). Catalysed by tocopherol cyclase: Cyan7425_2596.
(4) gamma-Tocopherol => alpha-Tocopherol. S-Adenosyl-L-methionine + gamma-Tocopherol <=> S-Adenosyl-L-homocysteine + alpha-Tocopherol (R07236, EC 2.1.1.95). Catalysed by tocopherol O-methyltransferase: Cyan7425_3207.
(5) From the product of step 1: 2-Methyl-6-phytylquinol <=> delta-Tocopherol (R07503, EC 5.5.1.24). Catalysed by tocopherol cyclase: Cyan7425_2596.
(6) delta-Tocopherol => beta-Tocopherol. delta-Tocopherol + S-Adenosyl-L-methionine <=> beta-Tocopherol + S-Adenosyl-L-homocysteine (R07504, EC 2.1.1.95). Catalysed by tocopherol O-methyltransferase: Cyan7425_3207.
(7) From the substrate of step 1: Geranylgeranyl diphosphate + Homogentisate => 6-Geranylgeranyl-2-methylbenzene-1,4-diol. Geranylgeranyl diphosphate + Homogentisate <=> Diphosphate + 6-Geranylgeranyl-2-methylbenzene-1,4-diol + CO2 (R10708, EC 2.5.1.116). Catalysed by homogentisate phytyltransferase / homogentisate geranylgeranyltransferase: Cyan7425_0726.
(8) 6-Geranylgeranyl-2-methylbenzene-1,4-diol => 6-Geranylgeranyl-2,3-dimethylbenzene-1,4-diol. Reaction R10710. No gene is listed for this step.
(9) 6-Geranylgeranyl-2,3-dimethylbenzene-1,4-diol => gamma-Tocotrienol. gamma-Tocotrienol <=> 6-Geranylgeranyl-2,3-dimethylbenzene-1,4-diol (R10624, EC 5.5.1.24). Catalysed by tocopherol cyclase: Cyan7425_2596.
(10) gamma-Tocotrienol => alpha-Tocotrienol. S-Adenosyl-L-methionine + gamma-Tocotrienol <=> S-Adenosyl-L-homocysteine + alpha-Tocotrienol (R10491, EC 2.1.1.95). Catalysed by tocopherol O-methyltransferase: Cyan7425_3207.
(11) From the product of step 7: 6-Geranylgeranyl-2-methylbenzene-1,4-diol => delta-Tocotrienol. delta-Tocotrienol <=> 6-Geranylgeranyl-2-methylbenzene-1,4-diol (R10623, EC 5.5.1.24). Catalysed by tocopherol cyclase: Cyan7425_2596.
(12) delta-Tocotrienol => beta-Tocotrienol. S-Adenosyl-L-methionine + delta-Tocotrienol <=> S-Adenosyl-L-homocysteine + beta-Tocotrienol (R10492, EC 2.1.1.95). Catalysed by tocopherol O-methyltransferase: Cyan7425_3207.

Phylloquinone biosynthesis, chorismate (+ phytyl-PP) => phylloquinol (module M00932, partly present)
(1) Chorismate <=> Isochorismate (R01717, EC 5.4.4.2). Catalysed by menaquinone-specific isochorismate synthase: Cyan7425_5120.
(2) Isochorismate => 2-Succinyl-5-enolpyruvyl-6-hydroxy-3-cyclohexene-1-carboxylate. Isochorismate + 2-Oxoglutarate <=> 2-Succinyl-5-enolpyruvyl-6-hydroxy-3-cyclohexene-1-carboxylate + CO2 (R08165, EC 2.2.1.9). Catalysed by 2-succinyl-5-enolpyruvyl-6-hydroxy-3-cyclohexene-1-carboxylate synthase: Cyan7425_4123.
(3) 2-Succinyl-5-enolpyruvyl-6-hydroxy-3-cyclohexene-1-carboxylate => (1R,6R)-6-Hydroxy-2-succinylcyclohexa-2,4-diene-1-carboxylate. 2-Succinyl-5-enolpyruvyl-6-hydroxy-3-cyclohexene-1-carboxylate <=> (1R,6R)-6-Hydroxy-2-succinylcyclohexa-2,4-diene-1-carboxylate + Pyruvate (R08166, EC 4.2.99.20). Catalysed by 2-succinyl-6-hydroxy-2,4-cyclohexadiene-1-carboxylate synthase: Cyan7425_3399.
(4) (1R,6R)-6-Hydroxy-2-succinylcyclohexa-2,4-diene-1-carboxylate => 2-Succinylbenzoate. 2-Succinylbenzoate + H2O <=> (1R,6R)-6-Hydroxy-2-succinylcyclohexa-2,4-diene-1-carboxylate (R04031, EC 4.2.1.113). Catalysed by o-succinylbenzoate synthase: Cyan7425_2232.
(5) 2-Succinylbenzoate => 2-Succinylbenzoyl-CoA. ATP + 2-Succinylbenzoate + CoA <=> AMP + Diphosphate + 2-Succinylbenzoyl-CoA (R04030, EC 6.2.1.26). Catalysed by o-succinylbenzoate---CoA ligase: Cyan7425_2233.
(6) 2-Succinylbenzoyl-CoA <=> 1,4-Dihydroxy-2-naphthoyl-CoA. 2-Succinylbenzoyl-CoA <=> 1,4-Dihydroxy-2-naphthoyl-CoA + H2O (R07263, EC 4.1.3.36). Catalysed by naphthoate synthase: Cyan7425_4674.
(7) 1,4-Dihydroxy-2-naphthoyl-CoA => 1,4-Dihydroxy-2-naphthoate. Reaction R07262. No gene is listed for this step.
(8) 1,4-Dihydroxy-2-naphthoate => 2-Carboxy-1,4-naphthoquinone. Reaction R12254. No gene is listed for this step.
(9) 2-Carboxy-1,4-naphthoquinone + Phytyl diphosphate => 2-Phytyl-1,4-naphthoquinone. Phytyl diphosphate + 2-Carboxy-1,4-naphthoquinone <=> 2-Phytyl-1,4-naphthoquinone + Diphosphate + CO2 (R12255, EC 2.5.1.130). Catalysed by 2-carboxy-1,4-naphthoquinone phytyltransferase: Cyan7425_5119.
(10) 2-Phytyl-1,4-naphthoquinone => Demethylphylloquinol. 2-Phytyl-1,4-naphthoquinone + NADPH + H+ <=> Demethylphylloquinol + NADP+ (R11061, EC 1.6.5.12). Catalysed by demethylphylloquinone reductase: Cyan7425_1446.
(11) Demethylphylloquinol => Phylloquinol. Demethylphylloquinol + S-Adenosyl-L-methionine <=> Phylloquinol + S-Adenosyl-L-homocysteine (R04994, EC 2.1.1.329). Catalysed by demethylphylloquinol methyltransferase: Cyan7425_2785.

Ubiquinone biosynthesis, prokaryotes, chorismate (+ polyprenyl-PP) => ubiquinol (module M00117, partly present)
(1) Chorismate <=> 4-Hydroxybenzoate. 4-Hydroxybenzoate + Pyruvate <=> Chorismate (R01302, EC 4.1.3.40). Catalysed by chorismate lyase: Cyan7425_1568.
(2) 4-Hydroxybenzoate + all-trans-Polyprenyl diphosphate => 4-Hydroxy-3-polyprenylbenzoate. all-trans-Polyprenyl diphosphate + 4-Hydroxybenzoate <=> 4-Hydroxy-3-polyprenylbenzoate + Diphosphate (R05000, EC 2.5.1.39). Catalysed by 4-hydroxybenzoate polyprenyltransferase: Cyan7425_1642.
(3) 4-Hydroxy-3-polyprenylbenzoate => 2-Polyprenylphenol. 2-Polyprenylphenol + CO2 <=> 4-Hydroxy-3-polyprenylbenzoate (R04985, EC 4.1.1.98). Catalysed by 4-hydroxy-3-polyprenylbenzoate decarboxylase: Cyan7425_2525; flavin prenyltransferase: Cyan7425_3526.
(4) 2-Polyprenylphenol => 2-Polyprenyl-6-hydroxyphenol. Reaction R08768. No gene is listed for this step.
(5) 2-Polyprenyl-6-hydroxyphenol => 2-Polyprenyl-6-methoxyphenol. 2-Polyprenyl-6-hydroxyphenol + S-Adenosyl-L-methionine <=> 2-Polyprenyl-6-methoxyphenol + S-Adenosyl-L-homocysteine (R08769, EC 2.1.1.222). Catalysed by 2-polyprenyl-6-hydroxyphenyl methylase / 3-demethylubiquinone-9 3-methyltransferase: Cyan7425_3237.
(6) 2-Polyprenyl-6-methoxyphenol => 2-Methoxy-6-all-trans-polyprenyl-1,4-benzoquinol. 2-Polyprenyl-6-methoxyphenol + Oxygen <=> 2-Methoxy-6-all-trans-polyprenyl-1,4-benzoquinol + H2O (R12658, EC 1.14.13.-). Catalysed by 2-octaprenyl-6-methoxyphenol hydroxylase: Cyan7425_2117.
(7) 2-Methoxy-6-all-trans-polyprenyl-1,4-benzoquinol => 5-Methoxy-2-methyl-3-(all-trans-polyprenyl)benzene-1,4-diol. Reaction R09737. No gene is listed for this step.
(8) 5-Methoxy-2-methyl-3-(all-trans-polyprenyl)benzene-1,4-diol => 3-Demethylubiquinol. Reaction R12067. No gene is listed for this step.
(9) 3-Demethylubiquinol => Ubiquinol. S-Adenosyl-L-methionine + 3-Demethylubiquinol <=> S-Adenosyl-L-homocysteine + Ubiquinol (R12657, EC 2.1.1.64). Catalysed by 2-polyprenyl-6-hydroxyphenyl methylase / 3-demethylubiquinone-9 3-methyltransferase: Cyan7425_3237.

Further reactions
3-(4-Hydroxyphenyl)pyruvate => Homogentisate. 3-(4-Hydroxyphenyl)pyruvate + Oxygen <=> Homogentisate + CO2 (R02521, EC 1.13.11.27). Catalysed by 4-hydroxyphenylpyruvate dioxygenase: Cyan7425_5219.
2-Polyprenyl-6-methoxyphenol + Oxygen <=> 2-Polyprenyl-6-methoxy-1,4-benzoquinone + H2O (R08773, EC 1.14.13.-). Catalysed by 2-octaprenyl-6-methoxyphenol hydroxylase: Cyan7425_2117.
